A KEGG organism pathway
Organism: Paenarthrobacter nicotinovorans (Prokaryotes > Bacteria > Actinomycetota > Paenarthrobacter)
Genes are placed on KEGG's reference pathway by orthology. The organism may not use every step.
Only part of this genome's gene assignments is listed here.

[Reactions]
- Acetyl phosphate <=> Acetate. ATP + Acetate <=> ADP + Acetyl phosphate (R00315, EC 2.7.2.1). Catalysed by acetate kinase: JMY29_09295.
- Taurine => 5-L-Glutamyl-taurine. (5-L-Glutamyl)-peptide + Taurine <=> Peptide + 5-L-Glutamyl-taurine (R01687, EC 2.3.2.2). Catalysed by gamma-glutamyltranspeptidase / glutathione hydrolase: ggt (JMY29_16700).
- L-Alanine <=> Pyruvate. L-Alanine + NAD+ + H2O <=> Pyruvate + Ammonia + NADH + H+ (R00396, EC 1.4.1.1). Catalysed by alanine dehydrogenase: ald (JMY29_18750).

This pathway is Taurine and hypotaurine metabolism - Paenarthrobacter nicotinovorans.
KEGG pathway pnv00430
Class: Metabolism > Metabolism of other amino acids
